Glycerol fermentation in Fusarium albosuccineum

Class: Polyol metabolism. Proteins placed by automatic annotation (unreviewed entries).

Sub-pathway: glycerone phosphate from glycerol (oxidative route)
Step 2 of 2: glycerone kinase (EC 2.7.1.29); triokinase (EC 2.7.1.28). Genes: FALBO_16496 (A0A8H4KIJ9), FALBO_13869 (A0A8H4KXN5), FALBO_13758 (A0A8H4KZC5), FALBO_7603 (A0A8H4LCJ7), FALBO_6584 (A0A8H4LF60), FALBO_16598 (A0A8H4NYV9), FALBO_8652 (A0A8H4P6Q4)
  dihydroxyacetone + ATP = dihydroxyacetone phosphate + ADP + H(+) [RHEA:15773]
  D-glyceraldehyde + ATP = D-glyceraldehyde 3-phosphate + ADP + H(+) [RHEA:13941]
